# Valine, leucine and isoleucine degradation - Acetobacter senegalensis
KEGG pathway asz00280
Organism: Acetobacter senegalensis (Prokaryotes > Bacteria > Alphaproteobacteria > Acetobacter)
Projected from a reference pathway through KEGG orthologs, so not all of it need apply to this organism.
Class: Metabolism > Amino acid metabolism

Reactions:
- L-Leucine <=> 4-Methyl-2-oxopentanoate. L-Leucine + 2-Oxoglutarate <=> 4-Methyl-2-oxopentanoate + L-Glutamate (R01090, EC 2.6.1.42). Catalysed by branched-chain amino acid aminotransferase: ilvE (ASN_1058).
- Enzyme N6-(dihydrolipoyl)lysine => Enzyme N6-(lipoyl)lysine. Enzyme N6-(dihydrolipoyl)lysine + NAD+ <=> Enzyme N6-(lipoyl)lysine + NADH + H+ (R07618, EC 1.8.1.4). Catalysed by dihydrolipoyl dehydrogenase: sucC (ASN_381), pdhD (ASN_3634).
- (S)-Methylmalonate semialdehyde => Methylmalonate. (S)-Methylmalonate semialdehyde + NAD+ + H2O <=> Methylmalonate + NADH + H+ (R03869, EC 1.2.1.3). Catalysed by aldehyde dehydrogenase (NAD+): ASN_2160.
- L-Valine <=> 3-Methyl-2-oxobutanoic acid. L-Valine + 2-Oxoglutarate <=> 3-Methyl-2-oxobutanoic acid + L-Glutamate (R01214, EC 2.6.1.42). Catalysed by branched-chain amino acid aminotransferase: ilvE.
- 2-Methyl-3-oxopropanoate => Propanoyl-CoA. 2-Methyl-3-oxopropanoate + CoA + NAD+ <=> Propanoyl-CoA + CO2 + NADH + H+ (R00922, EC 1.2.1.27). Catalysed by malonate-semialdehyde dehydrogenase (acetylating) / methylmalonate-semialdehyde dehydrogenase: mmsA (ASN_3481).
- L-Isoleucine <=> (S)-3-Methyl-2-oxopentanoic acid. L-Isoleucine + 2-Oxoglutarate <=> (S)-3-Methyl-2-oxopentanoic acid + L-Glutamate (R02199, EC 2.6.1.42). Catalysed by branched-chain amino acid aminotransferase: ilvE.
- L-3-Aminoisobutanoate <=> (S)-Methylmalonate semialdehyde. L-Alanine + (S)-Methylmalonate semialdehyde <=> Pyruvate + L-3-Aminoisobutanoate (R04187, EC 2.6.1.18). Catalysed by beta-alanine--pyruvate transaminase: bioA (ASN_2144).
- L-3-Aminoisobutanoate <=> (S)-Methylmalonate semialdehyde. L-3-Aminoisobutanoate + 2-Oxoglutarate <=> (S)-Methylmalonate semialdehyde + L-Glutamate (R04188, EC 2.6.1.22). Catalysed by 4-aminobutyrate aminotransferase / (S)-3-amino-2-methylpropionate transaminase / 5-aminovalerate transaminase: gabT (ASN_2018).
